L-valine degradation in Mycolicibacterium canariasense

Class: Amino-acid degradation. Proteins placed by automatic annotation (unreviewed entries).

Member: 3-hydroxyisobutyrate dehydrogenase (EC 1.1.1.31). Genes: RMCC_4256 (A0A124E2M6)
  3-hydroxy-2-methylpropanoate + NAD(+) = 2-methyl-3-oxopropanoate + NADH + H(+) [RHEA:17681]
